Glycogen biosynthesis in Poecilia mexicana

Class: Glycan biosynthesis. Proteins placed by automatic annotation (unreviewed entries).

Member: glycogen(starch) synthase (EC 2.4.1.11). Genes: ENSPMEG00000019352.1 (A0A3B3XNQ1), ENSPMEG00000021128.1 (A0A3B3XSH1)
  [(1->4)-alpha-D-glucosyl](n) + UDP-alpha-D-glucose = [(1->4)-alpha-D-glucosyl](n+1) + UDP + H(+) [RHEA:18549]
Member: UTP--glucose-1-phosphate uridylyltransferase (EC 2.7.7.9). Genes: ENSPMEG00000013945.1 (A0A3B3XA01), ENSPMEG00000000761.1 (A0A3B3YBW1)
  alpha-D-glucose 1-phosphate + UTP + H(+) = UDP-alpha-D-glucose + diphosphate [RHEA:19889]
